Regulon: PGSC0003DMG400001223 targets
Species: Solanum tuberosum
Database: PlantRegMap
Method: promoter scan with the factor's binding motif, no further support

Genes with the motif in their promoter (341):
PGSC0003DMG402000528 PGSC0003DMG400019124 PGSC0003DMG400007022 PGSC0003DMG400002773 PGSC0003DMG400028521 PGSC0003DMG401029354 PGSC0003DMG400023710 PGSC0003DMG400046117 PGSC0003DMG400041569 PGSC0003DMG400010237 PGSC0003DMG400000544 PGSC0003DMG400001863 PGSC0003DMG400037062 PGSC0003DMG400012037 PGSC0003DMG400010377 PGSC0003DMG400011216 PGSC0003DMG400042615 PGSC0003DMG400018569 PGSC0003DMG400043194 PGSC0003DMG400035900 PGSC0003DMG400000210 PGSC0003DMG400023134 PGSC0003DMG400011975 PGSC0003DMG400047304 PGSC0003DMG400043251
PGSC0003DMG400023753 PGSC0003DMG400046287 TCTP PGSC0003DMG400024452 PGSC0003DMG400004123 PGSC0003DMG400028725 PGSC0003DMG400046334 PGSC0003DMG400044773 PGSC0003DMG400006668 PGSC0003DMG400041680 PGSC0003DMG402025557 PGSC0003DMG400035989 PGSC0003DMG400018516 PGSC0003DMG400010043 PGSC0003DMG400005677 PGSC0003DMG402006579 PGSC0003DMG400024887 PGSC0003DMG400041122 PGSC0003DMG400043988 PGSC0003DMG400002149 PGSC0003DMG400022231 PGSC0003DMG401010673 PGSC0003DMG401016617 PGSC0003DMG400037794 PGSC0003DMG400045811
PGSC0003DMG400035069 PGSC0003DMG400045303 PGSC0003DMG400022448 PGSC0003DMG400039780 PGSC0003DMG400027669 PGSC0003DMG400024758 PGSC0003DMG400002531 PGSC0003DMG400042563 PGSC0003DMG401029222 PGSC0003DMG400044381 PGSC0003DMG400034493 PGSC0003DMG400033042 PGSC0003DMG400025895 PGSC0003DMG400026516 PGSC0003DMG400039615 PGSC0003DMG400006270 PGSC0003DMG400035134 PGSC0003DMG401004220 PGSC0003DMG400012319 PGSC0003DMG400025980 PGSC0003DMG401013923 PGSC0003DMG400036371 PGSC0003DMG400026196 PGSC0003DMG400029571 PGSC0003DMG400006049
PGSC0003DMG400039547 PGSC0003DMG400016634 PGSC0003DMG401008875 PGSC0003DMG400043543 PGSC0003DMG400017259 PGSC0003DMG400022889 PGSC0003DMG400039566 PGSC0003DMG400040591 PGSC0003DMG400040509 PGSC0003DMG401012957 PGSC0003DMG402012244 PGSC0003DMG400047246 PGSC0003DMG400042586 PGSC0003DMG400028275 PGSC0003DMG401006195 PGSC0003DMG400027293 PGSC0003DMG400034373 PGSC0003DMG400042365 PGSC0003DMG400007281 PGSC0003DMG400015964 PGSC0003DMG400035558 PGSC0003DMG400022479 PGSC0003DMG400034905 PGSC0003DMG400021269 PGSC0003DMG400000409
PGSC0003DMG400042247 PGSC0003DMG400044264 PGSC0003DMG400042266 PGSC0003DMG400012453 PGSC0003DMG400006620 PGSC0003DMG400013212 PGSC0003DMG400035771 PGSC0003DMG400039073 PGSC0003DMG400038559 PGSC0003DMG400040839 PGSC0003DMG400011347 PGSC0003DMG400019621 PGSC0003DMG400025502 PGSC0003DMG400018437 PGSC0003DMG400007144 PGSC0003DMG400045913 PGSC0003DMG400046281 PGSC0003DMG400010198 PGSC0003DMG400045453 PGSC0003DMG400006659 PGSC0003DMG400029484 PGSC0003DMG400000826 PGSC0003DMG400020880 PGSC0003DMG400030539 PGSC0003DMG400019370
PGSC0003DMG400029895 PGSC0003DMG400040793 PGSC0003DMG401009896 PGSC0003DMG400045307 PGSC0003DMG400046064 PGSC0003DMG400017255 PGSC0003DMG400026030 PGSC0003DMG400037723 PGSC0003DMG400007037 PGSC0003DMG400008882 PGSC0003DMG400002774 PGSC0003DMG400032190 PGSC0003DMG403019589 PGSC0003DMG400011199 PGSC0003DMG400031426 PGSC0003DMG400034795 PGSC0003DMG400044359 PGSC0003DMG401000479 PGSC0003DMG400042297 PGSC0003DMG400044544 PGSC0003DMG400045279 PGSC0003DMG400046811 PGSC0003DMG400011101 PGSC0003DMG400041242 PGSC0003DMG401030493
PGSC0003DMG400028355 PGSC0003DMG400011370 PGSC0003DMG400037963 PGSC0003DMG400002717 PGSC0003DMG400041830 PGSC0003DMG400030810 PGSC0003DMG400027389 PGSC0003DMG400013100 PGSC0003DMG400025822 PGSC0003DMG400026552 PGSC0003DMG400029069 PGSC0003DMG400026544 PGSC0003DMG402021239 PGSC0003DMG400010090 PGSC0003DMG400016306 PGSC0003DMG400022349 PGSC0003DMG400039265 PGSC0003DMG400023975 PGSC0003DMG400003385 PGSC0003DMG400018506 PGSC0003DMG400005846 PGSC0003DMG400007626 PGSC0003DMG400036651 PGSC0003DMG400036556 PGSC0003DMG400041459
PGSC0003DMG400003753 PGSC0003DMG400025480 PGSC0003DMG400001348 PGSC0003DMG400040756 PGSC0003DMG401019151 PGSC0003DMG400030707 PGSC0003DMG400043989 PGSC0003DMG400029644 PGSC0003DMG400030733 PGSC0003DMG400032205 PGSC0003DMG400005350 PGSC0003DMG400015957 PGSC0003DMG400038736 PGSC0003DMG400032145 PGSC0003DMG400021344 PGSC0003DMG400003284 PGSC0003DMG400011703 PGSC0003DMG400044390 PGSC0003DMG400025215 PGSC0003DMG400043347 PGSC0003DMG400039345 PGSC0003DMG400006578 PGSC0003DMG400040320 PGSC0003DMG400045448 PGSC0003DMG400006107
PGSC0003DMG400024579 PGSC0003DMG400023058 PGSC0003DMG400004986 PGSC0003DMG400011392 PGSC0003DMG400045560 PGSC0003DMG400041285 PGSC0003DMG400016119 PGSC0003DMG401008010 PGSC0003DMG400011706 PGSC0003DMG400035214 PGSC0003DMG400038612 PGSC0003DMG400002694 PGSC0003DMG400022602 PGSC0003DMG400015563 PGSC0003DMG400016499 PGSC0003DMG400010180 PGSC0003DMG400016274 PGSC0003DMG400035800 PGSC0003DMG400001431 PGSC0003DMG400022296 PGSC0003DMG400002383 PGSC0003DMG400018269 PGSC0003DMG400026589 PGSC0003DMG400038819 PGSC0003DMG400000397
PGSC0003DMG400026833 PGSC0003DMG400000301 PGSC0003DMG400039436 PGSC0003DMG400022190 PGSC0003DMG400045819 PGSC0003DMG400039892 PGSC0003DMG400004359 PGSC0003DMG400034673 PGSC0003DMG400000159 PGSC0003DMG400046149 PGSC0003DMG400039712 PGSC0003DMG400009808 SAR2 PGSC0003DMG400016665 PGSC0003DMG400045743 PGSC0003DMG400027601 PGSC0003DMG400043494 PGSC0003DMG400034334 PGSC0003DMG400036470 PGSC0003DMG400036330 PGSC0003DMG400045699 PGSC0003DMG400026846 PGSC0003DMG400046406 PGSC0003DMG400025053 PGSC0003DMG400003984
PGSC0003DMG400040240 PGSC0003DMG400002461 PGSC0003DMG400006263 PGSC0003DMG402028532 PGSC0003DMG400038211 PGSC0003DMG400034936 PGSC0003DMG400004929 PGSC0003DMG400035980 PGSC0003DMG400020833 PGSC0003DMG400037323 PGSC0003DMG400009765 PGSC0003DMG400040755 PGSC0003DMG400021530 PGSC0003DMG400024335 PGSC0003DMG400028123 PGSC0003DMG401009863 PGSC0003DMG400022531 PGSC0003DMG400034500 PGSC0003DMG400021749 PGSC0003DMG402025925 PGSC0003DMG400016187 PGSC0003DMG400043461 PGSC0003DMG400012257 PGSC0003DMG400037125 PGSC0003DMG400029167
PGSC0003DMG400014505 PGSC0003DMG400039861 PGSC0003DMG400037357 PGSC0003DMG401019961 PGSC0003DMG400043425 PGSC0003DMG400040434 PGSC0003DMG400038826 PGSC0003DMG400002337 PGSC0003DMG400042700 PGSC0003DMG400037049 PGSC0003DMG402019891 PGSC0003DMG400026465 PGSC0003DMG400034464 PGSC0003DMG400044622 PGSC0003DMG400006991 PGSC0003DMG400009077 PGSC0003DMG400007060 PGSC0003DMG402028319 PGSC0003DMG400003238 PGSC0003DMG400018909 PGSC0003DMG400016168 PGSC0003DMG400035959 PGSC0003DMG400009231 PGSC0003DMG400014141 PGSC0003DMG400022245
PGSC0003DMG400014277 PGSC0003DMG400046175 PGSC0003DMG400021421 PGSC0003DMG400017316 PGSC0003DMG400046603 PGSC0003DMG400040034 PGSC0003DMG400041636 PGSC0003DMG400026511 PGSC0003DMG402011202 PGSC0003DMG400003267 PGSC0003DMG400030460 PGSC0003DMG400034707 PGSC0003DMG400043298 PGSC0003DMG400021318 PGSC0003DMG400020196 PGSC0003DMG400007125 PGSC0003DMG400042340 PGSC0003DMG400022346 PGSC0003DMG400039900 PGSC0003DMG400046739 PGSC0003DMG400038189 PGSC0003DMG400034829 PGSC0003DMG400036667 PGSC0003DMG400026213 PGSC0003DMG400035338
PGSC0003DMG400008076 PGSC0003DMG400031270 PGSC0003DMG400008066 PGSC0003DMG400031139 PGSC0003DMG402010623 PGSC0003DMG400047034 PGSC0003DMG400030544 PGSC0003DMG400044895 PGSC0003DMG401013892 PGSC0003DMG401015926 PGSC0003DMG400026361 PGSC0003DMG400008869 PGSC0003DMG400015639 PGSC0003DMG400046894 PGSC0003DMG400036755 PGSC0003DMG400005737
